Regulon: GSVIVG01030434001 targets
Species: Vitis vinifera
Database: PlantRegMap
Method: promoter scan with the factor's binding motif, no further support

Genes with the motif in their promoter (247):
GSVIVG01030495001 GSVIVG01032900001 GSVIVG01022847001 GSVIVG01027623001 GSVIVG01019957001 GSVIVG01028202001 GSVIVG01037150001 GSVIVG01029934001 GSVIVG01009676001 GSVIVG01032845001 GSVIVG01035879001 GSVIVG01028437001 GSVIVG01019812001 GSVIVG01001837001 GSVIVG01027586001 GSVIVG01033932001 GSVIVG01022530001 GSVIVG01020363001 GSVIVG01013815001 GSVIVG01008808001 GSVIVG01004879001 GSVIVG01035325001 GSVIVG01030571001 GSVIVG01023803001 GSVIVG01013734001
GSVIVG01029312001 GSVIVG01008995001 GSVIVG01021296001 GSVIVG01021626001 GSVIVG01022685001 GSVIVG01028182001 GSVIVG01036432001 GSVIVG01000581001 GSVIVG01032414001 GSVIVG01008470001 GSVIVG01011646001 GSVIVG01015656001 GSVIVG01018079001 GSVIVG01008072001 GSVIVG01027046001 GSVIVG01032441001 GSVIVG01015271001 GSVIVG01010364001 GSVIVG01032440001 GSVIVG01011888001 GSVIVG01030257001 GSVIVG01021447001 GSVIVG01022409001 GSVIVG01026400001 GSVIVG01019143001
GSVIVG01037367001 GSVIVG01013867001 GSVIVG01032751001 GSVIVG01012854001 GSVIVG01029165001 GSVIVG01013247001 GSVIVG01032270001 GSVIVG01020362001 GSVIVG01022217001 GSVIVG01013650001 GSVIVG01003308001 GSVIVG01019074001 GSVIVG01001694001 GSVIVG01013825001 GSVIVG01032492001 GSVIVG01010987001 GSVIVG01033531001 GSVIVG01023455001 GSVIVG01001046001 GSVIVG01032697001 GSVIVG01026843001 GSVIVG01027487001 GSVIVG01012708001 GSVIVG01030572001 GSVIVG01030528001
GSVIVG01014321001 GSVIVG01019449001 GSVIVG01024899001 GSVIVG01010906001 GSVIVG01011129001 GSVIVG01035906001 GSVIVG01011867001 GSVIVG01031588001 GSVIVG01024458001 GSVIVG01026055001 GSVIVG01016753001 GSVIVG01012760001 GSVIVG01024465001 GSVIVG01008841001 GSVIVG01013146001 GSVIVG01020425001 GSVIVG01028027001 GSVIVG01027862001 GSVIVG01010779001 GSVIVG01010714001 GSVIVG01034366001 GSVIVG01011585001 GSVIVG01008618001 GSVIVG01032657001 GSVIVG01000582001
GSVIVG01009037001 GSVIVG01028373001 GSVIVG01015382001 GSVIVG01027504001 GSVIVG01008681001 GSVIVG01008744001 GSVIVG01036444001 GSVIVG01012452001 GSVIVG01011120001 GSVIVG01021697001 GSVIVG01028203001 GSVIVG01009705001 GSVIVG01007999001 GSVIVG01021349001 GSVIVG01001710001 GSVIVG01006022001 GSVIVG01023696001 GSVIVG01029908001 GSVIVG01028645001 GSVIVG01028934001 GSVIVG01005110001 GSVIVG01022239001 GSVIVG01038671001 GSVIVG01037518001 GSVIVG01033629001
GSVIVG01018867001 GSVIVG01017985001 GSVIVG01033624001 GSVIVG01033260001 GSVIVG01025633001 GSVIVG01034263001 GSVIVG01033505001 GSVIVG01015152001 GSVIVG01009853001 GSVIVG01037779001 GSVIVG01032698001 GSVIVG01036204001 GSVIVG01027645001 GSVIVG01020430001 GSVIVG01011620001 GSVIVG01023879001 GSVIVG01009559001 GSVIVG01029081001 GSVIVG01031636001 GSVIVG01008523001 GSVIVG01015668001 GSVIVG01035326001 GSVIVG01009901001 GSVIVG01025814001 GSVIVG01025511001
GSVIVG01004942001 GSVIVG01033777001 GSVIVG01008185001 GSVIVG01008940001 GSVIVG01022283001 GSVIVG01022001001 GSVIVG01003551001 GSVIVG01027351001 GSVIVG01033275001 GSVIVG01024199001 GSVIVG01010138001 GSVIVG01011346001 GSVIVG01013681001 GSVIVG01018180001 GSVIVG01026630001 GSVIVG01021272001 GSVIVG01001821001 GSVIVG01036155001 GSVIVG01021074001 GSVIVG01037037001 GSVIVG01003137001 GSVIVG01005975001 GSVIVG01025937001 GSVIVG01003756001 GSVIVG01009710001
GSVIVG01006784001 GSVIVG01018892001 GSVIVG01029050001 GSVIVG01011579001 GSVIVG01001941001 GSVIVG01015408001 GSVIVG01030557001 GSVIVG01007943001 GSVIVG01026274001 GSVIVG01029861001 GSVIVG01023984001 GSVIVG01035592001 GSVIVG01009409001 GSVIVG01034160001 GSVIVG01004978001 GSVIVG01006485001 GSVIVG01012084001 GSVIVG01036111001 GSVIVG01001809001 GSVIVG01027054001 GSVIVG01033036001 GSVIVG01028157001 GSVIVG01021415001 GSVIVG01028548001 GSVIVG01009614001
GSVIVG01025537001 GSVIVG01028451001 GSVIVG01022616001 GSVIVG01013654001 GSVIVG01012114001 GSVIVG01000954001 GSVIVG01024219001 GSVIVG01030478001 GSVIVG01030556001 GSVIVG01014227001 GSVIVG01010104001 GSVIVG01038063001 GSVIVG01006902001 GSVIVG01001261001 GSVIVG01016234001 GSVIVG01024315001 GSVIVG01000124001 GSVIVG01024898001 GSVIVG01030767001 GSVIVG01007844001 GSVIVG01009192001 GSVIVG01022144001 GSVIVG01011464001 GSVIVG01031185001 GSVIVG01016053001
GSVIVG01035590001 GSVIVG01031864001 GSVIVG01011899001 GSVIVG01004567001 GSVIVG01028043001 GSVIVG01021794001 GSVIVG01024502001 GSVIVG01028181001 GSVIVG01012057001 GSVIVG01029286001 GSVIVG01019566001 GSVIVG01022999001 GSVIVG01025776001 GSVIVG01033293001 GSVIVG01032672001 GSVIVG01016074001 GSVIVG01031711001 GSVIVG01004013001 GSVIVG01020068001 GSVIVG01024896001 GSVIVG01032671001 GSVIVG01022282001
